Organism: Musa acuminata
Source: PlantRegMap (part 8 of 10)
Method: promoter scan with the factor's binding motif, no further support

Genes with the motif in their promoter, continued:
GSMUA_Achr8G09680_001, GSMUA_Achr8G09700_001, GSMUA_Achr8G09730_001, GSMUA_Achr8G09750_001, GSMUA_Achr8G09780_001, GSMUA_Achr8G09790_001, GSMUA_Achr8G09820_001, GSMUA_Achr8G09970_001, GSMUA_Achr8G09990_001, GSMUA_Achr8G10000_001, GSMUA_Achr8G10020_001, GSMUA_Achr8G10080_001, GSMUA_Achr8G10090_001, GSMUA_Achr8G10180_001, GSMUA_Achr8G10190_001, GSMUA_Achr8G10232_001, GSMUA_Achr8G10250_001, GSMUA_Achr8G10260_001, GSMUA_Achr8G10270_001, GSMUA_Achr8G10290_001, GSMUA_Achr8G10340_001, GSMUA_Achr8G10420_001, GSMUA_Achr8G10460_001, GSMUA_Achr8G10470_001, GSMUA_Achr8G10480_001,
GSMUA_Achr8G10500_001, GSMUA_Achr8G10510_001, GSMUA_Achr8G10520_001, GSMUA_Achr8G10530_001, GSMUA_Achr8G10540_001, GSMUA_Achr8G10550_001, GSMUA_Achr8G10640_001, GSMUA_Achr8G10650_001, GSMUA_Achr8G10670_001, GSMUA_Achr8G10690_001, GSMUA_Achr8G10720_001, GSMUA_Achr8G10740_001, GSMUA_Achr8G10790_001, GSMUA_Achr8G10800_001, GSMUA_Achr8G10830_001, GSMUA_Achr8G10870_001, GSMUA_Achr8G10910_001, GSMUA_Achr8G10930_001, GSMUA_Achr8G10940_001, GSMUA_Achr8G11020_001, GSMUA_Achr8G11060_001, GSMUA_Achr8G11070_001, GSMUA_Achr8G11090_001, GSMUA_Achr8G11130_001, GSMUA_Achr8G11140_001,
GSMUA_Achr8G11160_001, GSMUA_Achr8G11170_001, GSMUA_Achr8G11200_001, GSMUA_Achr8G11230_001, GSMUA_Achr8G11250_001, GSMUA_Achr8G11260_001, GSMUA_Achr8G11270_001, GSMUA_Achr8G11280_001, GSMUA_Achr8G11300_001, GSMUA_Achr8G11400_001, GSMUA_Achr8G11410_001, GSMUA_Achr8G11480_001, GSMUA_Achr8G11560_001, GSMUA_Achr8G11580_001, GSMUA_Achr8G11650_001, GSMUA_Achr8G11680_001, GSMUA_Achr8G11700_001, GSMUA_Achr8G11760_001, GSMUA_Achr8G11770_001, GSMUA_Achr8G11800_001, GSMUA_Achr8G11810_001, GSMUA_Achr8G11850_001, GSMUA_Achr8G11870_001, GSMUA_Achr8G11880_001, GSMUA_Achr8G11920_001,
GSMUA_Achr8G11940_001, GSMUA_Achr8G11950_001, GSMUA_Achr8G11960_001, GSMUA_Achr8G12040_001, GSMUA_Achr8G12050_001, GSMUA_Achr8G12060_001, GSMUA_Achr8G12090_001, GSMUA_Achr8G12100_001, GSMUA_Achr8G12120_001, GSMUA_Achr8G12140_001, GSMUA_Achr8G12200_001, GSMUA_Achr8G12210_001, GSMUA_Achr8G12220_001, GSMUA_Achr8G12230_001, GSMUA_Achr8G12240_001, GSMUA_Achr8G12320_001, GSMUA_Achr8G12350_001, GSMUA_Achr8G12360_001, GSMUA_Achr8G12430_001, GSMUA_Achr8G12440_001, GSMUA_Achr8G12510_001, GSMUA_Achr8G12560_001, GSMUA_Achr8G12570_001, GSMUA_Achr8G12590_001, GSMUA_Achr8G12620_001,
GSMUA_Achr8G12630_001, GSMUA_Achr8G12640_001, GSMUA_Achr8G12730_001, GSMUA_Achr8G12810_001, GSMUA_Achr8G12860_001, GSMUA_Achr8G12880_001, GSMUA_Achr8G12900_001, GSMUA_Achr8G12940_001, GSMUA_Achr8G12950_001, GSMUA_Achr8G12990_001, GSMUA_Achr8G13000_001, GSMUA_Achr8G13010_001, GSMUA_Achr8G13070_001, GSMUA_Achr8G13090_001, GSMUA_Achr8G13120_001, GSMUA_Achr8G13130_001, GSMUA_Achr8G13170_001, GSMUA_Achr8G13182_001, GSMUA_Achr8G13200_001, GSMUA_Achr8G13290_001, GSMUA_Achr8G13300_001, GSMUA_Achr8G13310_001, GSMUA_Achr8G13320_001, GSMUA_Achr8G13360_001, GSMUA_Achr8G13370_001,
GSMUA_Achr8G13400_001, GSMUA_Achr8G13430_001, GSMUA_Achr8G13450_001, GSMUA_Achr8G13470_001, GSMUA_Achr8G13540_001, GSMUA_Achr8G13550_001, GSMUA_Achr8G13570_001, GSMUA_Achr8G13580_001, GSMUA_Achr8G13590_001, GSMUA_Achr8G13592_001, GSMUA_Achr8G13600_001, GSMUA_Achr8G13730_001, GSMUA_Achr8G13750_001, GSMUA_Achr8G13810_001, GSMUA_Achr8G13870_001, GSMUA_Achr8G13890_001, GSMUA_Achr8G13920_001, GSMUA_Achr8G13940_001, GSMUA_Achr8G14000_001, GSMUA_Achr8G14100_001, GSMUA_Achr8G14110_001, GSMUA_Achr8G14140_001, GSMUA_Achr8G14190_001, GSMUA_Achr8G14200_001, GSMUA_Achr8G14220_001,
GSMUA_Achr8G14230_001, GSMUA_Achr8G14250_001, GSMUA_Achr8G14390_001, GSMUA_Achr8G14400_001, GSMUA_Achr8G14420_001, GSMUA_Achr8G14430_001, GSMUA_Achr8G14490_001, GSMUA_Achr8G14500_001, GSMUA_Achr8G14520_001, GSMUA_Achr8G14570_001, GSMUA_Achr8G14580_001, GSMUA_Achr8G14582_001, GSMUA_Achr8G14610_001, GSMUA_Achr8G14630_001, GSMUA_Achr8G14650_001, GSMUA_Achr8G14690_001, GSMUA_Achr8G14740_001, GSMUA_Achr8G14750_001, GSMUA_Achr8G14790_001, GSMUA_Achr8G14800_001, GSMUA_Achr8G14820_001, GSMUA_Achr8G14850_001, GSMUA_Achr8G14860_001, GSMUA_Achr8G14880_001, GSMUA_Achr8G14890_001,
GSMUA_Achr8G14940_001, GSMUA_Achr8G15000_001, GSMUA_Achr8G15070_001, GSMUA_Achr8G15090_001, GSMUA_Achr8G15150_001, GSMUA_Achr8G15160_001, GSMUA_Achr8G15230_001, GSMUA_Achr8G15300_001, GSMUA_Achr8G15380_001, GSMUA_Achr8G15410_001, GSMUA_Achr8G15420_001, GSMUA_Achr8G15430_001, GSMUA_Achr8G15440_001, GSMUA_Achr8G15460_001, GSMUA_Achr8G15470_001, GSMUA_Achr8G15490_001, GSMUA_Achr8G15500_001, GSMUA_Achr8G15570_001, GSMUA_Achr8G15600_001, GSMUA_Achr8G15620_001, GSMUA_Achr8G15650_001, GSMUA_Achr8G15670_001, GSMUA_Achr8G15680_001, GSMUA_Achr8G15700_001, GSMUA_Achr8G15720_001,
GSMUA_Achr8G15750_001, GSMUA_Achr8G15770_001, GSMUA_Achr8G15780_001, GSMUA_Achr8G15820_001, GSMUA_Achr8G15850_001, GSMUA_Achr8G15860_001, GSMUA_Achr8G15900_001, GSMUA_Achr8G15950_001, GSMUA_Achr8G15960_001, GSMUA_Achr8G15970_001, GSMUA_Achr8G15990_001, GSMUA_Achr8G16050_001, GSMUA_Achr8G16060_001, GSMUA_Achr8G16070_001, GSMUA_Achr8G16120_001, GSMUA_Achr8G16140_001, GSMUA_Achr8G16180_001, GSMUA_Achr8G16190_001, GSMUA_Achr8G16210_001, GSMUA_Achr8G16230_001, GSMUA_Achr8G16270_001, GSMUA_Achr8G16290_001, GSMUA_Achr8G16300_001, GSMUA_Achr8G16370_001, GSMUA_Achr8G16400_001,
GSMUA_Achr8G16410_001, GSMUA_Achr8G16440_001, GSMUA_Achr8G16470_001, GSMUA_Achr8G16520_001, GSMUA_Achr8G16560_001, GSMUA_Achr8G16600_001, GSMUA_Achr8G16730_001, GSMUA_Achr8G16760_001, GSMUA_Achr8G16800_001, GSMUA_Achr8G16830_001, GSMUA_Achr8G16870_001, GSMUA_Achr8G16900_001, GSMUA_Achr8G16990_001, GSMUA_Achr8G17000_001, GSMUA_Achr8G17010_001, GSMUA_Achr8G17030_001, GSMUA_Achr8G17120_001, GSMUA_Achr8G17190_001, GSMUA_Achr8G17210_001, GSMUA_Achr8G17230_001, GSMUA_Achr8G17260_001, GSMUA_Achr8G17300_001, GSMUA_Achr8G17450_001, GSMUA_Achr8G17490_001, GSMUA_Achr8G17540_001,
GSMUA_Achr8G17700_001, GSMUA_Achr8G17740_001, GSMUA_Achr8G17780_001, GSMUA_Achr8G17830_001, GSMUA_Achr8G17860_001, GSMUA_Achr8G17870_001, GSMUA_Achr8G17960_001, GSMUA_Achr8G17980_001, GSMUA_Achr8G18080_001, GSMUA_Achr8G18110_001, GSMUA_Achr8G18120_001, GSMUA_Achr8G18140_001, GSMUA_Achr8G18150_001, GSMUA_Achr8G18170_001, GSMUA_Achr8G18190_001, GSMUA_Achr8G18200_001, GSMUA_Achr8G18210_001, GSMUA_Achr8G18280_001, GSMUA_Achr8G18330_001, GSMUA_Achr8G18340_001, GSMUA_Achr8G18430_001, GSMUA_Achr8G18440_001, GSMUA_Achr8G18460_001, GSMUA_Achr8G18480_001, GSMUA_Achr8G18490_001,
GSMUA_Achr8G18510_001, GSMUA_Achr8G18550_001, GSMUA_Achr8G18600_001, GSMUA_Achr8G18630_001, GSMUA_Achr8G18640_001, GSMUA_Achr8G18730_001, GSMUA_Achr8G18740_001, GSMUA_Achr8G18780_001, GSMUA_Achr8G18790_001, GSMUA_Achr8G18810_001, GSMUA_Achr8G18820_001, GSMUA_Achr8G18830_001, GSMUA_Achr8G18850_001, GSMUA_Achr8G18860_001, GSMUA_Achr8G18880_001, GSMUA_Achr8G18920_001, GSMUA_Achr8G18950_001, GSMUA_Achr8G18960_001, GSMUA_Achr8G18970_001, GSMUA_Achr8G19030_001, GSMUA_Achr8G19100_001, GSMUA_Achr8G19190_001, GSMUA_Achr8G19210_001, GSMUA_Achr8G19240_001, GSMUA_Achr8G19260_001,
GSMUA_Achr8G19290_001, GSMUA_Achr8G19300_001, GSMUA_Achr8G19320_001, GSMUA_Achr8G19330_001, GSMUA_Achr8G19340_001, GSMUA_Achr8G19370_001, GSMUA_Achr8G19390_001, GSMUA_Achr8G19400_001, GSMUA_Achr8G19410_001, GSMUA_Achr8G19420_001, GSMUA_Achr8G19430_001, GSMUA_Achr8G19450_001, GSMUA_Achr8G19470_001, GSMUA_Achr8G19500_001, GSMUA_Achr8G19510_001, GSMUA_Achr8G19560_001, GSMUA_Achr8G19570_001, GSMUA_Achr8G19580_001, GSMUA_Achr8G19640_001, GSMUA_Achr8G19650_001, GSMUA_Achr8G19690_001, GSMUA_Achr8G19730_001, GSMUA_Achr8G19750_001, GSMUA_Achr8G19810_001, GSMUA_Achr8G19880_001,
GSMUA_Achr8G19930_001, GSMUA_Achr8G19950_001, GSMUA_Achr8G19960_001, GSMUA_Achr8G19980_001, GSMUA_Achr8G19990_001, GSMUA_Achr8G20030_001, GSMUA_Achr8G20130_001, GSMUA_Achr8G20140_001, GSMUA_Achr8G20160_001, GSMUA_Achr8G20170_001, GSMUA_Achr8G20190_001, GSMUA_Achr8G20200_001, GSMUA_Achr8G20320_001, GSMUA_Achr8G20350_001, GSMUA_Achr8G20380_001, GSMUA_Achr8G20430_001, GSMUA_Achr8G20450_001, GSMUA_Achr8G20460_001, GSMUA_Achr8G20480_001, GSMUA_Achr8G20490_001, GSMUA_Achr8G20500_001, GSMUA_Achr8G20510_001, GSMUA_Achr8G20520_001, GSMUA_Achr8G20610_001, GSMUA_Achr8G20620_001,
GSMUA_Achr8G20630_001, GSMUA_Achr8G20730_001, GSMUA_Achr8G20780_001, GSMUA_Achr8G20800_001, GSMUA_Achr8G20940_001, GSMUA_Achr8G20950_001, GSMUA_Achr8G20980_001, GSMUA_Achr8G21050_001, GSMUA_Achr8G21070_001, GSMUA_Achr8G21100_001, GSMUA_Achr8G21240_001, GSMUA_Achr8G21270_001, GSMUA_Achr8G21290_001, GSMUA_Achr8G21310_001, GSMUA_Achr8G21330_001, GSMUA_Achr8G21430_001, GSMUA_Achr8G21460_001, GSMUA_Achr8G21530_001, GSMUA_Achr8G21590_001, GSMUA_Achr8G21620_001, GSMUA_Achr8G21650_001, GSMUA_Achr8G21660_001, GSMUA_Achr8G21670_001, GSMUA_Achr8G21690_001, GSMUA_Achr8G21760_001,
GSMUA_Achr8G21830_001, GSMUA_Achr8G21850_001, GSMUA_Achr8G21890_001, GSMUA_Achr8G21920_001, GSMUA_Achr8G21980_001, GSMUA_Achr8G21990_001, GSMUA_Achr8G22020_001, GSMUA_Achr8G22030_001, GSMUA_Achr8G22040_001, GSMUA_Achr8G22060_001, GSMUA_Achr8G22070_001, GSMUA_Achr8G22090_001, GSMUA_Achr8G22100_001, GSMUA_Achr8G22130_001, GSMUA_Achr8G22150_001, GSMUA_Achr8G22220_001, GSMUA_Achr8G22260_001, GSMUA_Achr8G22400_001, GSMUA_Achr8G22410_001, GSMUA_Achr8G22420_001, GSMUA_Achr8G22430_001, GSMUA_Achr8G22440_001, GSMUA_Achr8G22450_001, GSMUA_Achr8G22460_001, GSMUA_Achr8G22470_001,
GSMUA_Achr8G22480_001, GSMUA_Achr8G22560_001, GSMUA_Achr8G22580_001, GSMUA_Achr8G22610_001, GSMUA_Achr8G22640_001, GSMUA_Achr8G22690_001, GSMUA_Achr8G22730_001, GSMUA_Achr8G22740_001, GSMUA_Achr8G22750_001, GSMUA_Achr8G22860_001, GSMUA_Achr8G22890_001, GSMUA_Achr8G22920_001, GSMUA_Achr8G22930_001, GSMUA_Achr8G22960_001, GSMUA_Achr8G22980_001, GSMUA_Achr8G22990_001, GSMUA_Achr8G23000_001, GSMUA_Achr8G23060_001, GSMUA_Achr8G23080_001, GSMUA_Achr8G23100_001, GSMUA_Achr8G23120_001, GSMUA_Achr8G23180_001, GSMUA_Achr8G23240_001, GSMUA_Achr8G23270_001, GSMUA_Achr8G23350_001,
GSMUA_Achr8G23380_001, GSMUA_Achr8G23390_001, GSMUA_Achr8G23400_001, GSMUA_Achr8G23420_001, GSMUA_Achr8G23430_001, GSMUA_Achr8G23460_001, GSMUA_Achr8G23470_001, GSMUA_Achr8G23480_001, GSMUA_Achr8G23490_001, GSMUA_Achr8G23600_001, GSMUA_Achr8G23610_001, GSMUA_Achr8G23620_001, GSMUA_Achr8G23650_001, GSMUA_Achr8G23670_001, GSMUA_Achr8G23680_001, GSMUA_Achr8G23690_001, GSMUA_Achr8G23710_001, GSMUA_Achr8G23730_001, GSMUA_Achr8G23750_001, GSMUA_Achr8G23760_001, GSMUA_Achr8G23780_001, GSMUA_Achr8G23810_001, GSMUA_Achr8G23830_001, GSMUA_Achr8G23870_001, GSMUA_Achr8G23880_001,
GSMUA_Achr8G23890_001, GSMUA_Achr8G23920_001, GSMUA_Achr8G23970_001, GSMUA_Achr8G23980_001, GSMUA_Achr8G24010_001, GSMUA_Achr8G24020_001, GSMUA_Achr8G24080_001, GSMUA_Achr8G24160_001, GSMUA_Achr8G24170_001, GSMUA_Achr8G24260_001, GSMUA_Achr8G24280_001, GSMUA_Achr8G24350_001, GSMUA_Achr8G24380_001, GSMUA_Achr8G24490_001, GSMUA_Achr8G24500_001, GSMUA_Achr8G24520_001, GSMUA_Achr8G24550_001, GSMUA_Achr8G24560_001, GSMUA_Achr8G24570_001, GSMUA_Achr8G24590_001, GSMUA_Achr8G24610_001, GSMUA_Achr8G24700_001, GSMUA_Achr8G24750_001, GSMUA_Achr8G24780_001, GSMUA_Achr8G24890_001,
GSMUA_Achr8G24910_001, GSMUA_Achr8G24930_001, GSMUA_Achr8G24960_001, GSMUA_Achr8G24980_001, GSMUA_Achr8G25010_001, GSMUA_Achr8G25020_001, GSMUA_Achr8G25090_001, GSMUA_Achr8G25130_001, GSMUA_Achr8G25180_001, GSMUA_Achr8G25210_001, GSMUA_Achr8G25220_001, GSMUA_Achr8G25240_001, GSMUA_Achr8G25250_001, GSMUA_Achr8G25280_001, GSMUA_Achr8G25300_001, GSMUA_Achr8G25310_001, GSMUA_Achr8G25320_001, GSMUA_Achr8G25370_001, GSMUA_Achr8G25400_001, GSMUA_Achr8G25440_001, GSMUA_Achr8G25490_001, GSMUA_Achr8G25540_001, GSMUA_Achr8G25550_001, GSMUA_Achr8G25560_001, GSMUA_Achr8G25610_001,
GSMUA_Achr8G25730_001, GSMUA_Achr8G25740_001, GSMUA_Achr8G25750_001, GSMUA_Achr8G25760_001, GSMUA_Achr8G25770_001, GSMUA_Achr8G25780_001, GSMUA_Achr8G25790_001, GSMUA_Achr8G25820_001, GSMUA_Achr8G25822_001, GSMUA_Achr8G25830_001, GSMUA_Achr8G25850_001, GSMUA_Achr8G25860_001, GSMUA_Achr8G25870_001, GSMUA_Achr8G25880_001, GSMUA_Achr8G25910_001, GSMUA_Achr8G25930_001, GSMUA_Achr8G25940_001, GSMUA_Achr8G25950_001, GSMUA_Achr8G26050_001, GSMUA_Achr8G26120_001, GSMUA_Achr8G26130_001, GSMUA_Achr8G26140_001, GSMUA_Achr8G26160_001, GSMUA_Achr8G26280_001, GSMUA_Achr8G26290_001,
GSMUA_Achr8G26310_001, GSMUA_Achr8G26330_001, GSMUA_Achr8G26350_001, GSMUA_Achr8G26450_001, GSMUA_Achr8G26460_001, GSMUA_Achr8G26470_001, GSMUA_Achr8G26480_001, GSMUA_Achr8G26490_001, GSMUA_Achr8G26500_001, GSMUA_Achr8G26520_001, GSMUA_Achr8G26530_001, GSMUA_Achr8G26580_001, GSMUA_Achr8G26600_001, GSMUA_Achr8G26640_001, GSMUA_Achr8G26670_001, GSMUA_Achr8G26690_001, GSMUA_Achr8G26700_001, GSMUA_Achr8G26730_001, GSMUA_Achr8G26780_001, GSMUA_Achr8G26790_001, GSMUA_Achr8G26800_001, GSMUA_Achr8G26810_001, GSMUA_Achr8G26850_001, GSMUA_Achr8G26860_001, GSMUA_Achr8G26890_001,
GSMUA_Achr8G26920_001, GSMUA_Achr8G27010_001, GSMUA_Achr8G27050_001, GSMUA_Achr8G27070_001, GSMUA_Achr8G27160_001, GSMUA_Achr8G27210_001, GSMUA_Achr8G27220_001, GSMUA_Achr8G27230_001, GSMUA_Achr8G27280_001, GSMUA_Achr8G27330_001, GSMUA_Achr8G27340_001, GSMUA_Achr8G27380_001, GSMUA_Achr8G27410_001, GSMUA_Achr8G27440_001, GSMUA_Achr8G27450_001, GSMUA_Achr8G27460_001, GSMUA_Achr8G27490_001, GSMUA_Achr8G27520_001, GSMUA_Achr8G27550_001, GSMUA_Achr8G27610_001, GSMUA_Achr8G27650_001, GSMUA_Achr8G27670_001, GSMUA_Achr8G27730_001, GSMUA_Achr8G27770_001, GSMUA_Achr8G27780_001,
GSMUA_Achr8G27790_001, GSMUA_Achr8G27810_001, GSMUA_Achr8G27820_001, GSMUA_Achr8G27940_001, GSMUA_Achr8G27950_001, GSMUA_Achr8G27960_001, GSMUA_Achr8G28040_001, GSMUA_Achr8G28050_001, GSMUA_Achr8G28060_001, GSMUA_Achr8G28100_001, GSMUA_Achr8G28120_001, GSMUA_Achr8G28170_001, GSMUA_Achr8G28190_001, GSMUA_Achr8G28250_001, GSMUA_Achr8G28270_001, GSMUA_Achr8G28290_001, GSMUA_Achr8G28380_001, GSMUA_Achr8G28390_001, GSMUA_Achr8G28400_001, GSMUA_Achr8G28420_001, GSMUA_Achr8G28450_001, GSMUA_Achr8G28460_001, GSMUA_Achr8G28470_001, GSMUA_Achr8G28480_001, GSMUA_Achr8G28540_001,
GSMUA_Achr8G28560_001, GSMUA_Achr8G28610_001, GSMUA_Achr8G28620_001, GSMUA_Achr8G28630_001, GSMUA_Achr8G28760_001, GSMUA_Achr8G28780_001, GSMUA_Achr8G28810_001, GSMUA_Achr8G28820_001, GSMUA_Achr8G28890_001, GSMUA_Achr8G28910_001, GSMUA_Achr8G28920_001, GSMUA_Achr8G28930_001, GSMUA_Achr8G28950_001, GSMUA_Achr8G28980_001, GSMUA_Achr8G29000_001, GSMUA_Achr8G29030_001, GSMUA_Achr8G29040_001, GSMUA_Achr8G29060_001, GSMUA_Achr8G29080_001, GSMUA_Achr8G29100_001, GSMUA_Achr8G29110_001, GSMUA_Achr8G29150_001, GSMUA_Achr8G29160_001, GSMUA_Achr8G29220_001, GSMUA_Achr8G29280_001,
GSMUA_Achr8G29330_001, GSMUA_Achr8G29430_001, GSMUA_Achr8G29450_001, GSMUA_Achr8G29460_001, GSMUA_Achr8G29470_001, GSMUA_Achr8G29490_001, GSMUA_Achr8G29500_001, GSMUA_Achr8G29510_001, GSMUA_Achr8G29530_001, GSMUA_Achr8G29560_001, GSMUA_Achr8G29600_001, GSMUA_Achr8G29620_001, GSMUA_Achr8G29640_001, GSMUA_Achr8G29690_001, GSMUA_Achr8G29700_001, GSMUA_Achr8G29750_001, GSMUA_Achr8G29770_001, GSMUA_Achr8G29780_001, GSMUA_Achr8G29820_001, GSMUA_Achr8G29840_001, GSMUA_Achr8G29850_001, GSMUA_Achr8G29860_001, GSMUA_Achr8G29910_001, GSMUA_Achr8G29940_001, GSMUA_Achr8G29950_001,
GSMUA_Achr8G29960_001, GSMUA_Achr8G29970_001, GSMUA_Achr8G29980_001, GSMUA_Achr8G30000_001, GSMUA_Achr8G30050_001, GSMUA_Achr8G30110_001, GSMUA_Achr8G30120_001, GSMUA_Achr8G30130_001, GSMUA_Achr8G30170_001, GSMUA_Achr8G30240_001, GSMUA_Achr8G30280_001, GSMUA_Achr8G30310_001, GSMUA_Achr8G30330_001, GSMUA_Achr8G30360_001, GSMUA_Achr8G30370_001, GSMUA_Achr8G30380_001, GSMUA_Achr8G30400_001, GSMUA_Achr8G30410_001, GSMUA_Achr8G30420_001, GSMUA_Achr8G30490_001, GSMUA_Achr8G30500_001, GSMUA_Achr8G30520_001, GSMUA_Achr8G30540_001, GSMUA_Achr8G30610_001, GSMUA_Achr8G30620_001,
GSMUA_Achr8G30640_001, GSMUA_Achr8G30660_001, GSMUA_Achr8G30680_001, GSMUA_Achr8G30730_001, GSMUA_Achr8G30740_001, GSMUA_Achr8G30760_001, GSMUA_Achr8G30770_001, GSMUA_Achr8G30800_001, GSMUA_Achr8G30810_001, GSMUA_Achr8G30840_001, GSMUA_Achr8G30850_001, GSMUA_Achr8G30870_001, GSMUA_Achr8G30880_001, GSMUA_Achr8G30940_001, GSMUA_Achr8G30950_001, GSMUA_Achr8G31040_001, GSMUA_Achr8G31050_001, GSMUA_Achr8G31080_001, GSMUA_Achr8G31120_001, GSMUA_Achr8G31140_001, GSMUA_Achr8G31150_001, GSMUA_Achr8G31190_001, GSMUA_Achr8G31260_001, GSMUA_Achr8G31270_001, GSMUA_Achr8G31280_001,
GSMUA_Achr8G31340_001, GSMUA_Achr8G31350_001, GSMUA_Achr8G31370_001, GSMUA_Achr8G31430_001, GSMUA_Achr8G31460_001, GSMUA_Achr8G31470_001, GSMUA_Achr8G31480_001, GSMUA_Achr8G31490_001, GSMUA_Achr8G31520_001, GSMUA_Achr8G31570_001, GSMUA_Achr8G31630_001, GSMUA_Achr8G31640_001, GSMUA_Achr8G31650_001, GSMUA_Achr8G31700_001, GSMUA_Achr8G31740_001, GSMUA_Achr8G31790_001, GSMUA_Achr8G31830_001, GSMUA_Achr8G31900_001, GSMUA_Achr8G32040_001, GSMUA_Achr8G32090_001, GSMUA_Achr8G32110_001, GSMUA_Achr8G32120_001, GSMUA_Achr8G32170_001, GSMUA_Achr8G32180_001, GSMUA_Achr8G32240_001,
GSMUA_Achr8G32300_001, GSMUA_Achr8G32320_001, GSMUA_Achr8G32330_001, GSMUA_Achr8G32360_001, GSMUA_Achr8G32370_001, GSMUA_Achr8G32400_001, GSMUA_Achr8G32430_001, GSMUA_Achr8G32470_001, GSMUA_Achr8G32500_001, GSMUA_Achr8G32540_001, GSMUA_Achr8G32640_001, GSMUA_Achr8G32670_001, GSMUA_Achr8G32730_001, GSMUA_Achr8G32740_001, GSMUA_Achr8G32810_001, GSMUA_Achr8G32890_001, GSMUA_Achr8G32900_001, GSMUA_Achr8G32940_001, GSMUA_Achr8G32950_001, GSMUA_Achr8G33020_001, GSMUA_Achr8G33030_001, GSMUA_Achr8G33040_001, GSMUA_Achr8G33070_001, GSMUA_Achr8G33100_001, GSMUA_Achr8G33120_001,
GSMUA_Achr8G33140_001, GSMUA_Achr8G33150_001, GSMUA_Achr8G33200_001, GSMUA_Achr8G33260_001, GSMUA_Achr8G33292_001, GSMUA_Achr8G33300_001, GSMUA_Achr8G33310_001, GSMUA_Achr8G33480_001, GSMUA_Achr8G33500_001, GSMUA_Achr8G33510_001, GSMUA_Achr8G33530_001, GSMUA_Achr8G33560_001, GSMUA_Achr8G33590_001, GSMUA_Achr8G33600_001, GSMUA_Achr8G33670_001, GSMUA_Achr8G33740_001, GSMUA_Achr8G33780_001, GSMUA_Achr8G33810_001, GSMUA_Achr8G33820_001, GSMUA_Achr8G33830_001, GSMUA_Achr8G33880_001, GSMUA_Achr8G33890_001, GSMUA_Achr8G33900_001, GSMUA_Achr8G33930_001, GSMUA_Achr8G33960_001,
GSMUA_Achr8G33970_001, GSMUA_Achr8G33980_001, GSMUA_Achr8G33990_001, GSMUA_Achr8G34020_001, GSMUA_Achr8G34030_001, GSMUA_Achr8G34060_001, GSMUA_Achr8G34120_001, GSMUA_Achr8G34130_001, GSMUA_Achr8G34160_001, GSMUA_Achr8G34200_001, GSMUA_Achr8G34230_001, GSMUA_Achr8G34240_001, GSMUA_Achr8G34290_001, GSMUA_Achr8G34330_001, GSMUA_Achr8G34390_001, GSMUA_Achr8G34392_001, GSMUA_Achr8G34470_001, GSMUA_Achr8G34530_001, GSMUA_Achr8G34540_001, GSMUA_Achr9G00030_001, GSMUA_Achr9G00040_001, GSMUA_Achr9G00090_001, GSMUA_Achr9G00110_001, GSMUA_Achr9G00120_001, GSMUA_Achr9G00170_001,
GSMUA_Achr9G00190_001, GSMUA_Achr9G00210_001, GSMUA_Achr9G00260_001, GSMUA_Achr9G00320_001, GSMUA_Achr9G00430_001, GSMUA_Achr9G00440_001, GSMUA_Achr9G00540_001, GSMUA_Achr9G00650_001, GSMUA_Achr9G00690_001, GSMUA_Achr9G00720_001, GSMUA_Achr9G00750_001, GSMUA_Achr9G00810_001, GSMUA_Achr9G00820_001, GSMUA_Achr9G00880_001, GSMUA_Achr9G00950_001, GSMUA_Achr9G00990_001, GSMUA_Achr9G01020_001, GSMUA_Achr9G01030_001, GSMUA_Achr9G01040_001, GSMUA_Achr9G01110_001, GSMUA_Achr9G01117_001, GSMUA_Achr9G01130_001, GSMUA_Achr9G01150_001, GSMUA_Achr9G01170_001, GSMUA_Achr9G01180_001,
GSMUA_Achr9G01200_001, GSMUA_Achr9G01230_001, GSMUA_Achr9G01240_001, GSMUA_Achr9G01270_001, GSMUA_Achr9G01290_001, GSMUA_Achr9G01300_001, GSMUA_Achr9G01370_001, GSMUA_Achr9G01380_001, GSMUA_Achr9G01400_001, GSMUA_Achr9G01410_001, GSMUA_Achr9G01420_001, GSMUA_Achr9G01450_001, GSMUA_Achr9G01470_001, GSMUA_Achr9G01480_001, GSMUA_Achr9G01500_001, GSMUA_Achr9G01520_001, GSMUA_Achr9G01580_001, GSMUA_Achr9G01610_001, GSMUA_Achr9G01620_001, GSMUA_Achr9G01650_001, GSMUA_Achr9G01670_001, GSMUA_Achr9G01680_001, GSMUA_Achr9G01710_001, GSMUA_Achr9G01730_001, GSMUA_Achr9G01770_001,
GSMUA_Achr9G01780_001, GSMUA_Achr9G01800_001, GSMUA_Achr9G01820_001, GSMUA_Achr9G01840_001, GSMUA_Achr9G01860_001, GSMUA_Achr9G01880_001, GSMUA_Achr9G01900_001, GSMUA_Achr9G02070_001, GSMUA_Achr9G02140_001, GSMUA_Achr9G02150_001, GSMUA_Achr9G02160_001, GSMUA_Achr9G02170_001, GSMUA_Achr9G02210_001, GSMUA_Achr9G02260_001, GSMUA_Achr9G02320_001, GSMUA_Achr9G02420_001, GSMUA_Achr9G02430_001, GSMUA_Achr9G02450_001, GSMUA_Achr9G02460_001, GSMUA_Achr9G02530_001, GSMUA_Achr9G02590_001, GSMUA_Achr9G02600_001, GSMUA_Achr9G02630_001, GSMUA_Achr9G02640_001, GSMUA_Achr9G02660_001,
GSMUA_Achr9G02670_001, GSMUA_Achr9G02730_001, GSMUA_Achr9G02735_001, GSMUA_Achr9G02770_001, GSMUA_Achr9G02790_001, GSMUA_Achr9G02830_001, GSMUA_Achr9G02840_001, GSMUA_Achr9G02880_001, GSMUA_Achr9G02940_001, GSMUA_Achr9G02950_001, GSMUA_Achr9G02960_001, GSMUA_Achr9G03010_001, GSMUA_Achr9G03020_001, GSMUA_Achr9G03060_001, GSMUA_Achr9G03080_001, GSMUA_Achr9G03100_001, GSMUA_Achr9G03120_001, GSMUA_Achr9G03140_001, GSMUA_Achr9G03150_001, GSMUA_Achr9G03160_001, GSMUA_Achr9G03220_001, GSMUA_Achr9G03250_001, GSMUA_Achr9G03270_001, GSMUA_Achr9G03290_001, GSMUA_Achr9G03310_001,
GSMUA_Achr9G03330_001, GSMUA_Achr9G03410_001, GSMUA_Achr9G03450_001, GSMUA_Achr9G03470_001, GSMUA_Achr9G03490_001, GSMUA_Achr9G03520_001, GSMUA_Achr9G03530_001, GSMUA_Achr9G03560_001, GSMUA_Achr9G03570_001, GSMUA_Achr9G03620_001, GSMUA_Achr9G03650_001, GSMUA_Achr9G03690_001, GSMUA_Achr9G03700_001, GSMUA_Achr9G03710_001, GSMUA_Achr9G03720_001, GSMUA_Achr9G03810_001, GSMUA_Achr9G03830_001, GSMUA_Achr9G03880_001, GSMUA_Achr9G03930_001, GSMUA_Achr9G03950_001, GSMUA_Achr9G03960_001, GSMUA_Achr9G03980_001, GSMUA_Achr9G04020_001, GSMUA_Achr9G04060_001, GSMUA_Achr9G04070_001,
GSMUA_Achr9G04090_001, GSMUA_Achr9G04110_001, GSMUA_Achr9G04190_001, GSMUA_Achr9G04280_001, GSMUA_Achr9G04300_001, GSMUA_Achr9G04340_001, GSMUA_Achr9G04350_001, GSMUA_Achr9G04400_001, GSMUA_Achr9G04410_001, GSMUA_Achr9G04430_001, GSMUA_Achr9G04440_001, GSMUA_Achr9G04442_001, GSMUA_Achr9G04490_001, GSMUA_Achr9G04510_001, GSMUA_Achr9G04640_001, GSMUA_Achr9G04660_001, GSMUA_Achr9G04670_001, GSMUA_Achr9G04730_001, GSMUA_Achr9G04790_001, GSMUA_Achr9G04810_001, GSMUA_Achr9G04870_001, GSMUA_Achr9G04880_001, GSMUA_Achr9G04950_001, GSMUA_Achr9G04960_001, GSMUA_Achr9G04990_001,
GSMUA_Achr9G05000_001, GSMUA_Achr9G05020_001, GSMUA_Achr9G05060_001, GSMUA_Achr9G05070_001, GSMUA_Achr9G05080_001, GSMUA_Achr9G05090_001, GSMUA_Achr9G05100_001, GSMUA_Achr9G05110_001, GSMUA_Achr9G05120_001, GSMUA_Achr9G05130_001, GSMUA_Achr9G05150_001, GSMUA_Achr9G05170_001, GSMUA_Achr9G05200_001, GSMUA_Achr9G05290_001, GSMUA_Achr9G05300_001, GSMUA_Achr9G05340_001, GSMUA_Achr9G05430_001, GSMUA_Achr9G05450_001, GSMUA_Achr9G05460_001, GSMUA_Achr9G05560_001, GSMUA_Achr9G05580_001, GSMUA_Achr9G05630_001, GSMUA_Achr9G05640_001, GSMUA_Achr9G05670_001, GSMUA_Achr9G05680_001,
GSMUA_Achr9G05760_001, GSMUA_Achr9G05770_001, GSMUA_Achr9G05780_001, GSMUA_Achr9G05790_001, GSMUA_Achr9G05800_001, GSMUA_Achr9G05810_001, GSMUA_Achr9G05850_001, GSMUA_Achr9G05860_001, GSMUA_Achr9G05980_001, GSMUA_Achr9G06030_001, GSMUA_Achr9G06050_001, GSMUA_Achr9G06060_001, GSMUA_Achr9G06170_001, GSMUA_Achr9G06190_001, GSMUA_Achr9G06200_001, GSMUA_Achr9G06240_001, GSMUA_Achr9G06260_001, GSMUA_Achr9G06280_001, GSMUA_Achr9G06342_001, GSMUA_Achr9G06360_001, GSMUA_Achr9G06370_001, GSMUA_Achr9G06400_001, GSMUA_Achr9G06410_001, GSMUA_Achr9G06430_001, GSMUA_Achr9G06440_001,
GSMUA_Achr9G06540_001, GSMUA_Achr9G06610_001, GSMUA_Achr9G06630_001, GSMUA_Achr9G06640_001, GSMUA_Achr9G06710_001, GSMUA_Achr9G06740_001, GSMUA_Achr9G06750_001, GSMUA_Achr9G06800_001, GSMUA_Achr9G06890_001, GSMUA_Achr9G06990_001, GSMUA_Achr9G07010_001, GSMUA_Achr9G07020_001, GSMUA_Achr9G07030_001, GSMUA_Achr9G07040_001, GSMUA_Achr9G07050_001, GSMUA_Achr9G07060_001, GSMUA_Achr9G07110_001, GSMUA_Achr9G07140_001, GSMUA_Achr9G07150_001, GSMUA_Achr9G07160_001, GSMUA_Achr9G07200_001, GSMUA_Achr9G07220_001, GSMUA_Achr9G07320_001, GSMUA_Achr9G07330_001, GSMUA_Achr9G07360_001,
GSMUA_Achr9G07370_001, GSMUA_Achr9G07380_001, GSMUA_Achr9G07420_001, GSMUA_Achr9G07430_001, GSMUA_Achr9G07530_001, GSMUA_Achr9G07620_001, GSMUA_Achr9G07700_001, GSMUA_Achr9G07720_001, GSMUA_Achr9G07830_001, GSMUA_Achr9G07880_001, GSMUA_Achr9G07890_001, GSMUA_Achr9G07930_001, GSMUA_Achr9G07960_001, GSMUA_Achr9G07990_001, GSMUA_Achr9G08030_001, GSMUA_Achr9G08040_001, GSMUA_Achr9G08080_001, GSMUA_Achr9G08090_001, GSMUA_Achr9G08160_001, GSMUA_Achr9G08180_001, GSMUA_Achr9G08190_001, GSMUA_Achr9G08200_001, GSMUA_Achr9G08210_001, GSMUA_Achr9G08250_001, GSMUA_Achr9G08320_001,
GSMUA_Achr9G08370_001, GSMUA_Achr9G08420_001, GSMUA_Achr9G08480_001, GSMUA_Achr9G08490_001, GSMUA_Achr9G08580_001, GSMUA_Achr9G08600_001, GSMUA_Achr9G08630_001, GSMUA_Achr9G08640_001, GSMUA_Achr9G08650_001, GSMUA_Achr9G08660_001, GSMUA_Achr9G08690_001, GSMUA_Achr9G08740_001, GSMUA_Achr9G08760_001, GSMUA_Achr9G08770_001, GSMUA_Achr9G08780_001, GSMUA_Achr9G08840_001, GSMUA_Achr9G08850_001, GSMUA_Achr9G08900_001, GSMUA_Achr9G08940_001, GSMUA_Achr9G08950_001, GSMUA_Achr9G08960_001, GSMUA_Achr9G08990_001, GSMUA_Achr9G09010_001, GSMUA_Achr9G09020_001, GSMUA_Achr9G09050_001,
GSMUA_Achr9G09160_001, GSMUA_Achr9G09170_001, GSMUA_Achr9G09180_001, GSMUA_Achr9G09192_001, GSMUA_Achr9G09200_001, GSMUA_Achr9G09210_001, GSMUA_Achr9G09290_001, GSMUA_Achr9G09310_001, GSMUA_Achr9G09320_001, GSMUA_Achr9G09322_001, GSMUA_Achr9G09330_001, GSMUA_Achr9G09340_001, GSMUA_Achr9G09360_001, GSMUA_Achr9G09370_001, GSMUA_Achr9G09490_001, GSMUA_Achr9G09560_001, GSMUA_Achr9G09570_001, GSMUA_Achr9G09590_001, GSMUA_Achr9G09600_001, GSMUA_Achr9G09610_001, GSMUA_Achr9G09620_001, GSMUA_Achr9G09630_001, GSMUA_Achr9G09640_001, GSMUA_Achr9G09720_001, GSMUA_Achr9G09740_001,
GSMUA_Achr9G09800_001, GSMUA_Achr9G09830_001, GSMUA_Achr9G09870_001, GSMUA_Achr9G09960_001, GSMUA_Achr9G10040_001, GSMUA_Achr9G10050_001, GSMUA_Achr9G10070_001, GSMUA_Achr9G10110_001, GSMUA_Achr9G10120_001, GSMUA_Achr9G10220_001, GSMUA_Achr9G10260_001, GSMUA_Achr9G10290_001, GSMUA_Achr9G10330_001, GSMUA_Achr9G10420_001, GSMUA_Achr9G10430_001, GSMUA_Achr9G10470_001, GSMUA_Achr9G10480_001, GSMUA_Achr9G10500_001, GSMUA_Achr9G10540_001, GSMUA_Achr9G10620_001, GSMUA_Achr9G10630_001, GSMUA_Achr9G10640_001, GSMUA_Achr9G10642_001, GSMUA_Achr9G10690_001, GSMUA_Achr9G10700_001,
GSMUA_Achr9G10710_001, GSMUA_Achr9G10750_001, GSMUA_Achr9G10760_001, GSMUA_Achr9G10780_001, GSMUA_Achr9G10860_001, GSMUA_Achr9G10880_001, GSMUA_Achr9G10890_001, GSMUA_Achr9G10930_001, GSMUA_Achr9G10940_001, GSMUA_Achr9G10970_001, GSMUA_Achr9G11070_001, GSMUA_Achr9G11100_001, GSMUA_Achr9G11110_001, GSMUA_Achr9G11130_001, GSMUA_Achr9G11192_001, GSMUA_Achr9G11230_001, GSMUA_Achr9G11240_001, GSMUA_Achr9G11250_001, GSMUA_Achr9G11260_001, GSMUA_Achr9G11280_001, GSMUA_Achr9G11300_001, GSMUA_Achr9G11330_001, GSMUA_Achr9G11350_001, GSMUA_Achr9G11370_001, GSMUA_Achr9G11380_001,
GSMUA_Achr9G11410_001, GSMUA_Achr9G11420_001, GSMUA_Achr9G11450_001, GSMUA_Achr9G11460_001, GSMUA_Achr9G11530_001, GSMUA_Achr9G11540_001, GSMUA_Achr9G11570_001, GSMUA_Achr9G11582_001, GSMUA_Achr9G11600_001, GSMUA_Achr9G11640_001, GSMUA_Achr9G11680_001, GSMUA_Achr9G11700_001, GSMUA_Achr9G11730_001, GSMUA_Achr9G11740_001, GSMUA_Achr9G11760_001, GSMUA_Achr9G11800_001, GSMUA_Achr9G11900_001, GSMUA_Achr9G11990_001, GSMUA_Achr9G12000_001, GSMUA_Achr9G12030_001, GSMUA_Achr9G12040_001, GSMUA_Achr9G12060_001, GSMUA_Achr9G12080_001, GSMUA_Achr9G12100_001, GSMUA_Achr9G12120_001,
GSMUA_Achr9G12160_001, GSMUA_Achr9G12200_001, GSMUA_Achr9G12260_001, GSMUA_Achr9G12290_001, GSMUA_Achr9G12320_001, GSMUA_Achr9G12360_001, GSMUA_Achr9G12370_001, GSMUA_Achr9G12460_001, GSMUA_Achr9G12490_001, GSMUA_Achr9G12540_001, GSMUA_Achr9G12560_001, GSMUA_Achr9G12570_001, GSMUA_Achr9G12590_001, GSMUA_Achr9G12600_001, GSMUA_Achr9G12630_001, GSMUA_Achr9G12643_001, GSMUA_Achr9G12650_001, GSMUA_Achr9G12720_001, GSMUA_Achr9G12740_001, GSMUA_Achr9G12750_001, GSMUA_Achr9G12820_001, GSMUA_Achr9G12830_001, GSMUA_Achr9G12850_001, GSMUA_Achr9G12870_001, GSMUA_Achr9G12900_001,
GSMUA_Achr9G12910_001, GSMUA_Achr9G12920_001, GSMUA_Achr9G12950_001, GSMUA_Achr9G13000_001, GSMUA_Achr9G13010_001, GSMUA_Achr9G13030_001, GSMUA_Achr9G13050_001, GSMUA_Achr9G13080_001, GSMUA_Achr9G13110_001, GSMUA_Achr9G13180_001, GSMUA_Achr9G13240_001, GSMUA_Achr9G13302_001, GSMUA_Achr9G13303_001, GSMUA_Achr9G13310_001, GSMUA_Achr9G13330_001, GSMUA_Achr9G13360_001, GSMUA_Achr9G13380_001, GSMUA_Achr9G13420_001, GSMUA_Achr9G13450_001, GSMUA_Achr9G13500_001, GSMUA_Achr9G13520_001, GSMUA_Achr9G13560_001, GSMUA_Achr9G13590_001, GSMUA_Achr9G13600_001, GSMUA_Achr9G13610_001,
GSMUA_Achr9G13660_001, GSMUA_Achr9G13680_001, GSMUA_Achr9G13700_001, GSMUA_Achr9G13710_001, GSMUA_Achr9G13760_001, GSMUA_Achr9G13770_001, GSMUA_Achr9G13850_001, GSMUA_Achr9G13860_001, GSMUA_Achr9G13880_001, GSMUA_Achr9G13890_001, GSMUA_Achr9G13920_001, GSMUA_Achr9G14000_001, GSMUA_Achr9G14030_001, GSMUA_Achr9G14090_001, GSMUA_Achr9G14100_001, GSMUA_Achr9G14120_001, GSMUA_Achr9G14140_001, GSMUA_Achr9G14170_001, GSMUA_Achr9G14190_001, GSMUA_Achr9G14200_001, GSMUA_Achr9G14210_001, GSMUA_Achr9G14230_001, GSMUA_Achr9G14250_001, GSMUA_Achr9G14280_001, GSMUA_Achr9G14290_001,
GSMUA_Achr9G14340_001, GSMUA_Achr9G14350_001, GSMUA_Achr9G14370_001, GSMUA_Achr9G14380_001, GSMUA_Achr9G14390_001, GSMUA_Achr9G14410_001, GSMUA_Achr9G14420_001, GSMUA_Achr9G14470_001, GSMUA_Achr9G14510_001, GSMUA_Achr9G14530_001, GSMUA_Achr9G14540_001, GSMUA_Achr9G14590_001, GSMUA_Achr9G14610_001, GSMUA_Achr9G14620_001, GSMUA_Achr9G14660_001, GSMUA_Achr9G14730_001, GSMUA_Achr9G14740_001, GSMUA_Achr9G14850_001, GSMUA_Achr9G14860_001, GSMUA_Achr9G14900_001, GSMUA_Achr9G14920_001, GSMUA_Achr9G14930_001, GSMUA_Achr9G14950_001, GSMUA_Achr9G14960_001, GSMUA_Achr9G14970_001,
GSMUA_Achr9G14990_001, GSMUA_Achr9G15070_001, GSMUA_Achr9G15100_001, GSMUA_Achr9G15140_001, GSMUA_Achr9G15190_001, GSMUA_Achr9G15200_001, GSMUA_Achr9G15250_001, GSMUA_Achr9G15260_001, GSMUA_Achr9G15310_001, GSMUA_Achr9G15330_001, GSMUA_Achr9G15370_001, GSMUA_Achr9G15410_001, GSMUA_Achr9G15450_001, GSMUA_Achr9G15480_001, GSMUA_Achr9G15520_001, GSMUA_Achr9G15530_001, GSMUA_Achr9G15540_001, GSMUA_Achr9G15550_001, GSMUA_Achr9G15560_001, GSMUA_Achr9G15570_001, GSMUA_Achr9G15590_001, GSMUA_Achr9G15620_001, GSMUA_Achr9G15630_001, GSMUA_Achr9G15650_001, GSMUA_Achr9G15660_001,
GSMUA_Achr9G15680_001, GSMUA_Achr9G15690_001, GSMUA_Achr9G15720_001, GSMUA_Achr9G15730_001, GSMUA_Achr9G15750_001, GSMUA_Achr9G15780_001, GSMUA_Achr9G15830_001, GSMUA_Achr9G15840_001, GSMUA_Achr9G15890_001, GSMUA_Achr9G15930_001, GSMUA_Achr9G15940_001, GSMUA_Achr9G15980_001, GSMUA_Achr9G16100_001, GSMUA_Achr9G16130_001, GSMUA_Achr9G16150_001, GSMUA_Achr9G16180_001, GSMUA_Achr9G16200_001, GSMUA_Achr9G16230_001, GSMUA_Achr9G16280_001, GSMUA_Achr9G16420_001, GSMUA_Achr9G16450_001, GSMUA_Achr9G16470_001, GSMUA_Achr9G16500_001, GSMUA_Achr9G16510_001, GSMUA_Achr9G16540_001

Regulon: GSMUA_Achr11G09440_001 targets
